oxalate degradation VI

Organism: Amborella trichopoda
Source: AmborellaCyc enzyme list, placed on PMN pathways by enzyme name (computationally predicted pathway/genome database)

Reaction steps:
1. coenzyme A + oxalate + ATP => oxalyl-CoA + diphosphate + AMP (EC 6.2.1.8; OXALATE--COA-LIGASE-RXN)
   enzyme: oxalate--CoA ligase, encoded by V1.0_SCAFFOLD00009.281
2. H+ + oxalyl-CoA => CO2 + formyl-CoA (EC 4.1.1.8; OXALYL-COA-DECARBOXYLASE-RXN)
   enzyme: oxalyl-CoA decarboxylase, encoded by V1.0_SCAFFOLD00111.8
3. H2O + formyl-CoA => H+ + formate + coenzyme A (EC 3.1.2.10; FORMYL-COA-HYDROLASE-RXN)
   no enzyme is linked to this step in the database
4. formate + NAD+ => CO2 + NADH (EC 1.17.1.9; 1.2.1.2-RXN)
   enzyme: formate dehydrogenase, encoded by V1.0_SCAFFOLD00058.164

Genes (3): V1.0_SCAFFOLD00009.281, V1.0_SCAFFOLD00111.8, V1.0_SCAFFOLD00058.164

Identifier: PWY-7985
Pathway class: Oxalate Degradation
Evidence in the reference record: computational

Summary (from the reference record of this pathway):
Oxalate is the most oxidized two-carbon compound. It is made in high concentrations by some plants and fungi and can reach high micromolar concentrations in soil. Oxalate is toxic to mammals but is metabolized by many bacteria and plants by various pathways. In high concentrations, it causes death in humans and animals because of its corrosive effects, while smaller amounts can cause various pathological disorders, including hyperoxaluria, calcium oxalate stones, pyridoxine deficiency, and even renal failure. In oxalate-accumulating plants, calcium oxalate crystal accumulation occurs in specialized idioblast cells. The crystals are thought to deter herbivore feeding [PMID 16514014] and may also serve a role in regulating free calcium levels [PMID 15862089]. EC 6.2.1.8, oxalate—CoA ligase, the key enzyme in this pathway, was originally reported from extracts of seeds from peas [PMID 13705596, 16655888] and eventually also from lupin, pumpkin and wheat germ [PMID 4288975]. The AAE3 gene that encodes the enzyme in Arabidopsis thaliana was discovered many years later. Assays with several carboxylic and fatty acids yielded very low activity, indicating that the enzyme is highly specific for oxalate. Two mutant strains were shown to have three-fold higher levels of oxalate compared with the wild type and to have reduced and delayed germination, indicating that the enzyme is required in Arabidopsis for oxalate degradation [PMID 22447686]. Studies of the orthologous enzyme from yeast suggested that the enzyme catalyzes the first step in an oxalate degradation pathway. Since no other oxalate degrading enzymes such as EC 4.1.1.2, oxalate decarboxylase, or EC 1.2.3.4, oxalate oxidase, have been found in yeast, the AAE3-dependent pathway of oxalate degradation may be the sole pathway of degrading oxalate to CO2 in yeast [PMID 24291261].
